Organism: Vanessa tameamea. Proteins placed by automatic annotation (unreviewed entries).

Sub-pathway: D-glucuronate from myo-inositol
Step 1 of 1: inositol oxygenase (EC 1.13.99.1). Genes: LOC113399556 (A0A8B8IBT3), LOC113399557 (A0A8B8IE64)
  myo-inositol + O2 = D-glucuronate + H2O + H(+) [RHEA:23696]

Pathway: myo-inositol degradation into D-glucuronate (polyol metabolism) in Vanessa tameamea.
